L-arabinan degradation in Ceraceosorus bombacis

Class: Glycan metabolism. Proteins placed by automatic annotation (unreviewed entries).

Other members. Genes: A0A0P1BMT0
